Pathway: Vitamin B6 metabolism - Veillonella atypica
KEGG pathway vat00750
Organism: Veillonella atypica (Prokaryotes > Bacteria > other Bacillota > Veillonella)
The steps and any description are KEGG's general ones. This genome's genes are matched to them by orthology.
Class: Metabolism > Metabolism of cofactors and vitamins

## Reactions
  O-Phospho-4-hydroxy-L-threonine => 4-Hydroxy-L-threonine. O-Phospho-4-hydroxy-L-threonine + H2O <=> 4-Hydroxy-L-threonine + Orthophosphate (R05086, EC 4.2.3.1). Catalysed by threonine synthase: B7L28_06405.
  Pyridoxal => Pyridoxal phosphate. ATP + Pyridoxal <=> ADP + Pyridoxal phosphate (R00174, EC 2.7.1.35). Catalysed by pyridoxine kinase: B7L28_02495.
  Pyridoxine => Pyridoxine phosphate. ATP + Pyridoxine <=> ADP + Pyridoxine phosphate (R01909, EC 2.7.1.35). Catalysed by pyridoxine kinase: B7L28_02495.
  Pyridoxamine => Pyridoxamine phosphate. ATP + Pyridoxamine <=> ADP + Pyridoxamine phosphate (R02493, EC 2.7.1.35). Catalysed by pyridoxine kinase: B7L28_02495.
